Cntnap2
Organism: Mus musculus (translated from human by orthology)
Evidence: text mining, prediction, high-throughput screens or automatic expansion of pathway diagrams; not curated as such by hand
Identifier: A0A0G2JE70

Text-mined or predicted regulation:
Ar (Androgen receptor) regulates transcription of Cntnap2 [HTRIdb, ReMap, DoRothEA confidence D; PMID 20610535]
Transcription factors without a cited paper, each regulates transcription of Cntnap2: Ahr, Arnt, Ascl1, Atf2, Bach1, Cebpb, Cebpg, Eomes, Erg, Foxa2, Gabpa, Gata1, Gata2, Hes1, Hoxb13, Hoxb7, Irf4, Lef1, Maff, Mafg, Mafk, Mef2a, Meis1, Mitf, Ncoa3, Nfe2l1, Nfic, Nme2, Onecut1, Pax8, Pdx1, Pou4f2, Relb, Satb1, Setdb1, Six2, Smad1, Sox11, Spib, Tcf12, Tcf7, Tead4, Twist1, Znf143 [ReMap, DoRothEA confidence D]; Bcl11a, Nanog, Pou5f1 [HOCOMOCO, ReMap, DoRothEA confidence C]; Cebpa, E2f1, Egr1, Fos, Hnf4a, Prdm14, Runx1, Spi1, Stat1, Tal1, Tfap2c, Tp53 [PAZAR, DoRothEA confidence D]; Ctcf, Foxa1, Sox2 [PAZAR, ReMap, DoRothEA confidence B]; Gata3 [HOCOMOCO, PAZAR, ReMap, DoRothEA confidence B]; Znf263 [HOCOMOCO, JASPAR, ReMap, DoRothEA confidence C]